L-homocysteine biosynthesis in Dyella thiooxydans

Class: Amino-acid biosynthesis. Proteins placed by automatic annotation (unreviewed entries).

Sub-pathway: L-homocysteine from S-adenosyl-L-homocysteine
Step 1 of 1: adenosylhomocysteinase (EC 3.13.2.1). Genes: ahcY (ATSB10_23300, A0A160N2G0)
  S-adenosyl-L-homocysteine + H2O = L-homocysteine + adenosine [RHEA:21708]
